1,4-dihydroxy-2-naphthoate biosynthesis in Magnetospirillum fulvum

Class: Quinol/quinone metabolism. Proteins placed by automatic annotation (unreviewed entries).

Sub-pathway: 1,4-dihydroxy-2-naphthoate from chorismate
Step 2 of 7: 2-succinyl-5-enolpyruvyl-6-hydroxy-3-cyclohexene-1-carboxylic-acid synthase (EC 2.2.1.9). Genes: menD (SAMN04244559_01946, A0A1H6HSR2)
  isochorismate + 2-oxoglutarate + H(+) = 5-enolpyruvoyl-6-hydroxy-2-succinyl-cyclohex-3-ene-1-carboxylate + CO2 [RHEA:25593]
Step 6 of 7: 1,4-dihydroxy-2-naphthoyl-CoA synthase (EC 4.1.3.36). Genes: menB (SAMN04244559_01945, A0A1H6HMX1)
  2-succinylbenzoyl-CoA + H(+) = 1,4-dihydroxy-2-naphthoyl-CoA + H2O [RHEA:26562]
